L-cysteine biosynthesis in Salimicrobium jeotgali

Class: Amino-acid biosynthesis. Proteins placed by automatic annotation (unreviewed entries).

Sub-pathway: L-cysteine from L-serine
Step 1 of 2: serine O-acetyltransferase (EC 2.3.1.30). Genes: MJ3_13144 (K2G552)
  L-serine + acetyl-CoA = O-acetyl-L-serine + CoA [RHEA:24560]
Step 2 of 2: cysteine synthase (EC 2.5.1.47). Genes: MJ3_05833 (K2FLM2), MJ3_10811 (K2G9D7)
  O-acetyl-L-serine + hydrogen sulfide = L-cysteine + acetate [RHEA:14829]
